EMBL GEMs Amycolatopsis mediterranei U32: Aromatic Compounds Degradation, B Ketoadipate pathway
Organism: Amycolatopsis mediterranei U32
13 reactions and 13 genes.
The model file names no subsystems; reactions are grouped by the subsystem or pathway that their identifiers have in BiGG, VMH, KEGG or MetaCyc, so a group may be only a fragment of its pathway.

- 4-Hydroxybenzoate + H+ + NADPH + O2 => H2O + NADP+ + 3,4-Dihydroxybenzoate in the cytosol. 4 hydroxybenzoate NADPHoxygen oxidoreductase  3 hydroxylating (EC 1.14.13.33), encoded by YP_003769694.1.
- O2 + 3,4-Dihydroxybenzoate => 2 H+ + Cis,cis-Butadiene-1,2,4-tricarboxylate in the cytosol. Protocatechuate 3 4 dioxygenase (EC 1.13.11.3), encoded by YP_003764072.1 and YP_003764073.1.
- H+ + Cis,cis-Butadiene-1,2,4-tricarboxylate => 4-Carboxymuconolactone in the cytosol. MUCCY kt (EC 5.5.1.2), encoded by YP_003762546.1.
- H+ + 4-Carboxymuconolactone => CO2 + 5-Oxo-4,5-dihydrofuran-2-acetate in the cytosol. 4CMLCL kt (EC 4.1.1.44), encoded by YP_003764075.1.
- Mucolactone <=> 5-Oxo-4,5-dihydrofuran-2-acetate in the cytosol. Mucolactone isomerase (EC 5.3.3.4), no gene assigned.
- H2O + 5-Oxo-4,5-dihydrofuran-2-acetate => H+ + 3-Oxoadipate in the cytosol. 3-oxoadipate enol-lactone hydrolase (EC 3.1.1.24), encoded by YP_003764074.1 or YP_003769381.1.
- Succinyl-CoA + 3-Oxoadipate => 3-Oxoadipyl-CoA + Succinate in the cytosol. 3-oxoadipate CoA-transferase (EC 2.8.3.6), no gene assigned.
- H+ + NADH + O2 + Benzoate => NAD+ + Cis-1,2-Dihydroxycyclohexa-3,5-diene-1-carboxylate in the cytosol. Benzoate 1,2-dioxygenase (EC 1.14.12.10), no gene assigned.
- NAD+ + Cis-1,2-Dihydroxycyclohexa-3,5-diene-1-carboxylate => CO2 + NADH + Catechol in the cytosol. 1,2-dihydrodihydroxybenzoate dehydrogenase (EC 1.3.1.25), encoded by YP_003765193.1.
- O2 + Catechol => 2 H+ + Cis,cis-Muconate in the cytosol. Catechol 1,2-dioxygenase; (EC 1.13.11.1), encoded by YP_003768133.1.
- H+ + Cis,cis-Muconate <=> Mucolactone in the cytosol. Muconate cycloisomerase (EC 5.5.1.1), encoded by YP_003767238.1.
- 3-Dehydroshikimate => H2O + 3,4-Dihydroxybenzoate in the cytosol. Dehydroshikimate dehydratase (EC 4.2.1.118), encoded by YP_003766536.1.
- H+ + NADH + O2 + Vanillate => Formaldehyde + H2O + NAD+ + 3,4-Dihydroxybenzoate in the cytosol. Vanillateoxygen oxidoreductase  demethylating (EC 1.14.13.82), encoded by YP_003766292.1 and YP_003766294.1.